Organism: Tuber magnatum. Proteins placed by automatic annotation (unreviewed entries).

Sub-pathway: GMP from XMP (L-Gln route)
Step 1 of 1: GMP synthase (glutamine-hydrolyzing) (EC 6.3.5.2). Genes: C7212DRAFT_314587 (A0A317SSL3)
  XMP + L-glutamine + ATP + H2O = GMP + L-glutamate + AMP + diphosphate + 2 H(+) [RHEA:11680]

Pathway: GMP biosynthesis (purine metabolism) in Tuber magnatum.
